EIF5A hypusination in Zymoseptoria tritici ST99CH_3D7

Class: Protein modification. Proteins placed by automatic annotation (unreviewed entries).

Member: deoxyhypusine monooxygenase (EC 1.14.99.29). Genes: LIA1 (ZT3D7_G9014, A0A1X7S2X1)
  [eIF5A protein]-deoxyhypusine + AH2 + O2 = [eIF5A protein]-hypusine + A + H2O [RHEA:14101]
